L-phenylalanine biosynthesis in Petrotoga miotherma DSM 10691

Class: Amino-acid biosynthesis. Proteins placed by automatic annotation (unreviewed entries).

Sub-pathway: phenylpyruvate from prephenate
Step 1 of 1: prephenate dehydratase (EC 4.2.1.51). Genes: pheA (X928_08490, A0A2K1P822)
  prephenate + H(+) = 3-phenylpyruvate + CO2 + H2O [RHEA:21648]
